Pathway: Nicotinate and nicotinamide metabolism - Metarhizium brunneum
KEGG pathway mbrn00760
Organism: Metarhizium brunneum (Eukaryotes > Fungi > Ascomycetes > Sordariomycetes)
Projected from a reference pathway through KEGG orthologs, so not all of it need apply to this organism.
Class: Metabolism > Metabolism of cofactors and vitamins

NAD biosynthesis, aspartate => quinolinate => NAD (module M00115, partly present):
(1) L-Aspartate => Iminoaspartate. Reaction R00481 or R07410 or R07407. No gene is listed for this step.
(2) Iminoaspartate => Quinolinate. Reaction R04292. No gene is listed for this step.
(3) Quinolinate => Nicotinate D-ribonucleotide. Nicotinate D-ribonucleotide + Diphosphate + CO2 <=> Quinolinate + 5-Phospho-alpha-D-ribose 1-diphosphate (R03348, EC 2.4.2.19). Catalysed by nicotinate-nucleotide pyrophosphorylase (carboxylating): BNA6 (26244214).
(4) Nicotinate D-ribonucleotide <=> Deamino-NAD+. ATP + Nicotinate D-ribonucleotide <=> Diphosphate + Deamino-NAD+ (R03005, EC 2.7.7.1, 2.7.7.18). Catalysed by nicotinamide mononucleotide adenylyltransferase: NMNA1 (26239709); nicotinamide-nucleotide adenylyltransferase: G6M90_00g031670 (26243906).
(5) Deamino-NAD+ => NAD+. ATP + Deamino-NAD+ + L-Glutamine + H2O <=> AMP + Diphosphate + NAD+ + L-Glutamate (R00257, EC 6.3.5.1). Catalysed by NAD+ synthase (glutamine-hydrolysing): G6M90_00g076030 (26241530).

Further reactions:
* Succinate semialdehyde => Succinate. Succinate semialdehyde + NAD+ + H2O <=> Succinate + NADH + H+ (R00713, EC 1.2.1.16). Catalysed by succinate-semialdehyde dehydrogenase / glutarate-semialdehyde dehydrogenase: davD_1 (26242918), davD_0 (26244040).
* Succinate semialdehyde => Succinate. Succinate semialdehyde + NADP+ + H2O <=> Succinate + NADPH + H+ (R00714, EC 1.2.1.16, 1.2.1.79). Catalysed by succinate-semialdehyde dehydrogenase / glutarate-semialdehyde dehydrogenase: davD_1, davD_0.
* Nicotinate D-ribonucleotide <=> Nicotinate. Nicotinate D-ribonucleotide + Diphosphate + ADP + Orthophosphate <=> Nicotinate + 5-Phospho-alpha-D-ribose 1-diphosphate + ATP + H2O + H+ (R01724, EC 6.3.4.21). Catalysed by nicotinate phosphoribosyltransferase: NPT1 (26237486).
* Nicotinate D-ribonucleotide => Nicotinate D-ribonucleoside. Nicotinate D-ribonucleotide + H2O <=> Nicotinate D-ribonucleoside + Orthophosphate (R03346, EC 3.1.3.5, 3.1.3.-). Catalysed by 5'/3'-nucleotidase: PHO2_1 (26243134); IMP and pyridine-specific 5'-nucleotidase: ISN1 (26245448); pyrimidine and pyridine-specific 5'-nucleotidase: G6M90_00g024030 (90967520).
* Nicotinate D-ribonucleoside => Nicotinate D-ribonucleotide. Nicotinate D-ribonucleotide + ADP <=> Nicotinate D-ribonucleoside + ATP (R03347, EC 2.7.1.173). Catalysed by nicotinamide/nicotinate riboside kinase: nrk1 (26239060).
* Nicotinate D-ribonucleoside => Nicotinate. Nicotinate D-ribonucleoside + H2O <=> Nicotinate + D-Ribose (R10046, EC 3.2.2.3). Catalysed by uridine nucleosidase: URH1 (26240793).
* Deamino-NAD+ => Nicotinate D-ribonucleotide. Deamino-NAD+ + H2O <=> AMP + Nicotinate D-ribonucleotide (R03004, EC 3.6.1.22). Catalysed by NAD+ diphosphatase: NUDT12 (26246175).
* NAD+ => Nicotinamide D-ribonucleotide. NAD+ + H2O <=> AMP + Nicotinamide D-ribonucleotide (R00103, EC 3.6.1.22). Catalysed by NAD+ diphosphatase: NUDT12.
* Nicotinamide D-ribonucleotide <=> NAD+. ATP + Nicotinamide D-ribonucleotide <=> Diphosphate + NAD+ (R00137, EC 2.7.7.1, 2.7.7.18). Catalysed by nicotinamide mononucleotide adenylyltransferase: NMNA1; nicotinamide-nucleotide adenylyltransferase: G6M90_00g031670.
* NAD+ => NADP+. ATP + NAD+ <=> ADP + NADP+ (R00104, EC 2.7.1.23). Catalysed by NAD+ kinase: UTR1 (26240961), G6M90_00g097020 (26241060).
* NAD+ => Nicotinamide. NAD+ + Histone N6-acetyl-L-lysine + H2O <=> Nicotinamide + Histone-L-lysine + O-Acetyl-ADP-ribose + H+ (R10633, EC 2.3.1.286). Catalysed by NAD-dependent protein deacetylase SIR2: NPhst1 (26239666), hst4 (26240570), HST21 (26244319); NAD-dependent protein deacetylase/lipoamidase sirtuin 4: NPD (26244970); NAD-dependent protein deacetylase sirtuin 5: NPD (90967645).
* NAD+ => Nicotinamide. NAD+ + Protein N6-acetyl-L-lysine + H2O <=> Nicotinamide + Protein lysine + O-Acetyl-ADP-ribose + H+ (R10634, EC 2.3.1.286). Catalysed by NAD-dependent protein deacetylase SIR2: NPhst1, hst4, HST21; NAD-dependent protein deacetylase/lipoamidase sirtuin 4: NPD; NAD-dependent protein deacetylase sirtuin 5: NPD.
* NAD+ <=> NADP+. NADPH + NAD+ + H+ <=> NADP+ + NADH + H+ (R13176, EC 7.1.1.1). Catalysed by proton-translocating NAD(P)+ transhydrogenase: NNT (26247039).
* Nicotinamide D-ribonucleotide => Nicotinamide-beta-riboside. Nicotinamide D-ribonucleotide + H2O <=> Nicotinamide-beta-riboside + Orthophosphate (R02323, EC 3.1.3.5, 3.1.3.-). Catalysed by 5'/3'-nucleotidase: PHO2_1; IMP and pyridine-specific 5'-nucleotidase: ISN1; pyrimidine and pyridine-specific 5'-nucleotidase: G6M90_00g024030.
* Nicotinamide-beta-riboside => Nicotinamide. Nicotinamide-beta-riboside + H2O <=> Nicotinamide + D-Ribose (R01273, EC 3.2.2.3). Catalysed by uridine nucleosidase: URH1.
* Nicotinamide-beta-riboside => Nicotinamide D-ribonucleotide. ATP + Nicotinamide-beta-riboside <=> ADP + Nicotinamide D-ribonucleotide (R02324, EC 2.7.1.22). Catalysed by nicotinamide/nicotinate riboside kinase: nrk1.
